Organism: Erythranthe guttata. Proteins placed by automatic annotation (unreviewed entries).

Sub-pathway: sulfite from sulfate
Step 2 of 3: adenylyl-sulfate kinase (EC 2.7.1.25). Genes: MIMGU_mgv1a013619mg (A0A022PWB1), MIMGU_mgv1a010612mg (A0A022QT23)
  adenosine 5'-phosphosulfate + ATP = 3'-phosphoadenylyl sulfate + ADP + H(+) [RHEA:24152]

Pathway: hydrogen sulfide biosynthesis (sulfur metabolism) in Erythranthe guttata.
